Organism: Lotus japonicus
Source: MapMan bin assignment (MapMan store resource 543)

Genes assigned to this bin (2):
- lotjagi1g1v0289200
- lotjagi5g1v0032200

MapMan bin: Lipid metabolism > lipid trafficking > acyl-CoA-binding protein activities > acyl-CoA-binding protein (ACBP1/2/3)
Identifier: 5.7.1.1
Parent bin: Lipid metabolism > lipid trafficking > acyl-CoA-binding protein activities
